Organism: Aspergillus flavus NRRL3357. Proteins placed by automatic annotation (unreviewed entries).

Member: gluconokinase (EC 2.7.1.12). Genes: F9C07_2188 (A0A7U2MFT3), F9C07_2280390 (A0A7U2MT14)
  D-gluconate + ATP = 6-phospho-D-gluconate + ADP + H(+) [RHEA:19433]

Pathway: D-gluconate degradation (carbohydrate acid metabolism) in Aspergillus flavus NRRL3357.
